Clusters of the STRING functional association network
Organism: Bremia lactucae

Rad51, and 3-5 DNA helicase activity: CCR75_005682, CCR75_004749, CCR75_002262, CCR75_004688, CCR75_008143
Mismatch Repair: CCR75_009187, CCR75_008389, CCR75_007237, CCR75_001018, CCR75_008694
DNA damage checkpoint signaling, and Mre11 complex: CCR75_008850, CCR75_005215, CCR75_002448, CCR75_000959, CCR75_000310, CCR75_007878, CCR75_008763, CCR75_004392, CCR75_007101, CCR75_007167, CCR75_004223, CCR75_006698
DNA damage checkpoint signaling: CCR75_000959, CCR75_000310, CCR75_007878, CCR75_007101, CCR75_007167
Translesion synthesis by POLK, and Delta DNA polymerase complex: CCR75_002109, CCR75_009308, CCR75_006830, CCR75_002112, CCR75_009509, CCR75_007190, CCR75_002643, CCR75_007982, CCR75_000141, CCR75_009612, CCR75_009361, CCR75_000865, CCR75_000502, CCR75_001041, CCR75_003555, CCR75_004860, CCR75_002662, CCR75_002770, CCR75_009267, CCR75_000778
DNA replication factor C complex, and Rad9: CCR75_002109, CCR75_007190, CCR75_007982, CCR75_000865, CCR75_000502, CCR75_004860
PKA activation, and Extension to Ser/Thr-type protein kinases: CCR75_006478, CCR75_007700, CCR75_000288, CCR75_004637, CCR75_005995, CCR75_001107
Error-prone translesion synthesis: CCR75_009308, CCR75_006830, CCR75_002112, CCR75_002643, CCR75_000141, CCR75_002770
Activation of the pre-replicative complex: CCR75_000658, CCR75_000655, MCM7, CCR75_002015, CCR75_005627, CCR75_007135, CCR75_000394, CCR75_003819, CCR75_004115, CCR75_003584, CCR75_006981, CCR75_002276, CCR75_002368, CCR75_007564, CCR75_007025, CCR75_007026, CCR75_001639, CCR75_002224, CCR75_004228, CCR75_004654, CCR75_000850, CCR75_001196, CCR75_004657, CCR75_006342, CCR75_003546, CCR75_002187, CCR75_001748, CCR75_000107, CCR75_009819, CCR75_000794, CCR75_000745, CCR75_002333, CCR75_003790, CCR75_007606, CCR75_003841, CCR75_003049, CCR75_005068
Activation of the pre-replicative complex: CCR75_000658, CCR75_000655, MCM7, CCR75_002015, CCR75_005627, CCR75_003819, CCR75_004115, CCR75_006981, CCR75_002276, CCR75_002368, CCR75_007564, CCR75_007026, CCR75_004654, CCR75_000850, CCR75_001196, CCR75_004657, CCR75_003546, CCR75_002187, CCR75_001748, CCR75_000107, CCR75_009819, CCR75_000745, CCR75_002333, CCR75_003790, CCR75_007606, CCR75_003841, CCR75_005068
CDC6 association with the ORC:origin complex, and MCM complex: CCR75_000658, CCR75_000655, MCM7, CCR75_005627, CCR75_002276, CCR75_002368, CCR75_000850, CCR75_002187, CCR75_001748, CCR75_000107, CCR75_009819, CCR75_000745, CCR75_002333, CCR75_007606, CCR75_005068
MCM N-terminal domain, and Minichromosome  maintenance proteins: MCM7, CCR75_002187, CCR75_009819, CCR75_002333, CCR75_005068
CDC6 association with the ORC:origin complex: CCR75_005627, CCR75_000850, CCR75_001748, CCR75_000107, CCR75_000745, CCR75_007606
DNA replication initiation: CCR75_002015, CCR75_003819, CCR75_004115, CCR75_006981, CCR75_007564, CCR75_007026, CCR75_001196, CCR75_003546, CCR75_003790, CCR75_003841
Alpha DNA polymerase:primase complex: CCR75_003819, CCR75_004115, CCR75_006981, CCR75_007026, CCR75_001196
DNA replication preinitiation complex, and Negative regulation of DNA replication: CCR75_003584, CCR75_001639, CCR75_002224, CCR75_004228, CCR75_006342, CCR75_003049
Base-excision repair, and Double-strand break repair via nonhomologous end joining: CCR75_009322, CCR75_000635, CCR75_002116, NTH1, CCR75_008031, CCR75_009489, CCR75_001959, CCR75_003448, NTH1-2, CCR75_005968, CCR75_005668, CCR75_004168, CCR75_000195, CCR75_001195, CCR75_006327, CCR75_003516, CCR75_006328, CCR75_005003, CCR75_007091, CCR75_005239, CCR75_007761, CCR75_003881, CCR75_004305, CCR75_000510, CCR75_000565, CCR75_007613
DNA-(apurinic or apyrimidinic site) endonuclease activity, and Uracil DNA N-glycosylase activity: NTH1, CCR75_009489, NTH1-2, CCR75_005668, CCR75_000195, CCR75_001195, CCR75_007091, CCR75_007761, CCR75_003881, CCR75_000565, CCR75_007613
Nucleotide-excision repair, DNA incision, 5-to lesion, and Double-stranded DNA exodeoxyribonuclease activity: NTH1, NTH1-2, CCR75_005668, CCR75_001195, CCR75_007613
Double-strand break repair via nonhomologous end joining, and POLB-Dependent Long Patch Base Excision Repair: CCR75_009322, CCR75_000635, CCR75_008031, CCR75_001959, CCR75_003448, CCR75_005968, CCR75_006327, CCR75_006328, CCR75_005003, CCR75_005239, CCR75_004305, CCR75_000510
DNA ligation, and Cellular response to ionizing radiation: CCR75_009322, CCR75_001959, CCR75_005968, CCR75_004305, CCR75_000510
Sister chromatid segregation, and Smc5-Smc6 complex: CCR75_005902, CCR75_009177, CCR75_007336, CCR75_006540, CCR75_002999, CCR75_005443, CCR75_002645, CCR75_009461, CCR75_008448, CCR75_006623, CCR75_004132, CCR75_000143, CCR75_003190, CCR75_002820, CCR75_000142, CCR75_000340, CCR75_001643, CCR75_009122, CCR75_005142, CCR75_000845, CCR75_001082, CCR75_003870
Mitotic Telophase/Cytokinesis, and Smc5-Smc6 complex: CCR75_005902, CCR75_007336, CCR75_006540, CCR75_005443, CCR75_002645, CCR75_008448, CCR75_000143, CCR75_003190, CCR75_000142, CCR75_001643, CCR75_005142, CCR75_000845, CCR75_001082, CCR75_003870
Cohesin complex: CCR75_006540, CCR75_002645, CCR75_005142, CCR75_001082, CCR75_003870
Smc5-Smc6 complex: CCR75_005902, CCR75_007336, CCR75_005443, CCR75_008448, CCR75_000143
Mitotic chromosome condensation: CCR75_009177, CCR75_002999, CCR75_009461, CCR75_004132, CCR75_009122
Ribonuclease H2 complex, and DNA replication: CCR75_005577, CCR75_002741, CCR75_003123, CCR75_004306, CCR75_000003
Mixed, incl. Ras subfamily of RAS small GTPases, and Formin Homology 2 Domain: CCR75_001557, CCR75_005369, CCR75_001577, CCR75_000732, CCR75_006735, CCR75_004748, CCR75_009123, CCR75_008824, CCR75_006489, CCR75_000987, CCR75_000807, CCR75_009037, CCR75_000790, CCR75_000999, CCR75_008298, CCR75_006402, CCR75_006983
GTPase-activator protein for Ras-like GTPases, and Ras subfamily of RAS small GTPases: CCR75_001557, CCR75_000732, CCR75_006735, CCR75_009123, CCR75_008298, CCR75_006983
Cytosolic large ribosomal subunit, and GTP hydrolysis and joining of the 60S ribosomal subunit: CCR75_006867, CCR75_009189, CCR75_001696, CCR75_000617, CCR75_005899, CCR75_006758, CCR75_000224, CCR75_004046, CCR75_009628, CCR75_007947, CCR75_002744, CCR75_006279, CCR75_002732, CCR75_007740, CCR75_007749, CCR75_007741, CCR75_004855, CCR75_000063, CCR75_007867, CCR75_008887, CCR75_000344, CCR75_009691, CCR75_000279, CCR75_004388, CCR75_008768, CCR75_002571, CCR75_003931, CCR75_007045, CCR75_000151, CCR75_001651, CCR75_005146, CCR75_001931, CCR75_002702, CCR75_006495, CCR75_000754, CCR75_006393, CCR75_006223, CCR75_008142, CCR75_007728, CCR75_007112, CCR75_008708, CCR75_000036, CCR75_007407, CCR75_007720
Cytosolic large ribosomal subunit, and Ribosomal protein L11/L12: CCR75_006867, CCR75_009189, CCR75_001696, CCR75_000617, CCR75_005899, CCR75_000224, CCR75_004046, CCR75_009628, CCR75_007947, CCR75_002744, CCR75_006279, CCR75_002732, CCR75_007740, CCR75_007749, CCR75_007741, CCR75_004855, CCR75_000063, CCR75_007867, CCR75_008887, CCR75_009691, CCR75_000279, CCR75_004388, CCR75_008768, CCR75_002571, CCR75_003931, CCR75_007045, CCR75_000151, CCR75_001651, CCR75_005146, CCR75_001931, CCR75_000754, CCR75_006393, CCR75_006223, CCR75_008142, CCR75_007728, CCR75_007112, CCR75_000036, CCR75_007407, CCR75_007720
Cytosolic large ribosomal subunit: CCR75_006867, CCR75_009189, CCR75_001696, CCR75_000617, CCR75_005899, CCR75_000224, CCR75_007947, CCR75_002744, CCR75_006279, CCR75_007740, CCR75_007749, CCR75_007741, CCR75_004855, CCR75_000063, CCR75_007867, CCR75_008887, CCR75_009691, CCR75_000279, CCR75_004388, CCR75_008768, CCR75_002571, CCR75_003931, CCR75_007045, CCR75_000151, CCR75_001651, CCR75_005146, CCR75_000754, CCR75_006393, CCR75_006223, CCR75_008142, CCR75_007728, CCR75_007112, CCR75_000036, CCR75_007720
Cytosolic large ribosomal subunit: CCR75_006867, CCR75_001696, CCR75_000617, CCR75_005899, CCR75_000224, CCR75_007947, CCR75_002744, CCR75_006279, CCR75_007740, CCR75_007741, CCR75_004855, CCR75_000063, CCR75_007867, CCR75_008887, CCR75_009691, CCR75_000279, CCR75_004388, CCR75_008768, CCR75_002571, CCR75_003931, CCR75_007045, CCR75_000151, CCR75_001651, CCR75_005146, CCR75_006223, CCR75_008142, CCR75_007728, CCR75_007112, CCR75_007720
Cytosolic large ribosomal subunit, and rRNA binding: CCR75_001696, CCR75_000617, CCR75_000224, CCR75_007947, CCR75_007740, CCR75_007741, CCR75_004855, CCR75_007867, CCR75_002571, CCR75_000151, CCR75_006223, CCR75_008142, CCR75_007728
Cytosolic large ribosomal subunit, and rRNA binding: CCR75_001696, CCR75_000617, CCR75_000224, CCR75_007741, CCR75_007867, CCR75_006223, CCR75_008142, CCR75_007728
Mixed, incl. Ribosomal protein L10, and KOW (Kyprides, Ouzounis, Woese) motif.: CCR75_007947, CCR75_007740, CCR75_004855, CCR75_002571, CCR75_000151
Cytosolic large ribosomal subunit: CCR75_006867, CCR75_005899, CCR75_006279, CCR75_000063, CCR75_009691, CCR75_000279, CCR75_004388, CCR75_008768, CCR75_003931, CCR75_007045, CCR75_005146, CCR75_007112, CCR75_007720
Mixed, incl. Ribosomal protein L3, and Ribosomal proteins 50S-L15, 50S-L18e, 60S-L27A: CCR75_005899, CCR75_006279, CCR75_000063, CCR75_007112, CCR75_007720
Cytosolic small ribosomal subunit, and Formation of the ternary complex, and subsequently, the 43S complex: CCR75_006855, CCR75_001812, CCR75_007220, CCR75_005195, CCR75_006089, CCR75_007433, CCR75_004210, CCR75_004821, CCR75_007873, CCR75_003238, CCR75_008270, CCR75_002377, CCR75_000854, CCR75_000384, CCR75_007172, CCR75_002928, CCR75_003520, CCR75_007940, CCR75_003781, CCR75_002083, CCR75_007605, CCR75_001472
Cytosolic small ribosomal subunit, and Formation of the ternary complex, and subsequently, the 43S complex: CCR75_007220, CCR75_005195, CCR75_006089, CCR75_004210, CCR75_004821, CCR75_007873, CCR75_003238, CCR75_008270, CCR75_000854, CCR75_000384, CCR75_007172, CCR75_003520, CCR75_003781, CCR75_002083, CCR75_007605, CCR75_001472
